A KEGG organism pathway
Organism: Proteus appendicitidis (Prokaryotes > Bacteria > Enterobacteria > Proteus)
The steps and any description are KEGG's general ones. This genome's genes are matched to them by orthology.
Only part of this genome's gene assignments is listed here.

## Reaction sequence 1 (genes listed for only part of it)
1) UDP-N-acetyl-alpha-D-glucosamine => UDP-3-O-(3-hydroxytetradecanoyl)-N-acetylglucosamine. (3R)-3-Hydroxytetradecanoyl-[acyl-carrier protein] + UDP-N-acetyl-alpha-D-glucosamine <=> Acyl-carrier protein + UDP-3-O-(3-hydroxytetradecanoyl)-N-acetylglucosamine (R04567, EC 2.3.1.129). Catalysed by UDP-N-acetylglucosamine acyltransferase: lpxA (QQS39_15050).
2) UDP-3-O-(3-hydroxytetradecanoyl)-N-acetylglucosamine => UDP-3-O-(3-hydroxytetradecanoyl)-D-glucosamine. UDP-3-O-(3-hydroxytetradecanoyl)-N-acetylglucosamine + H2O <=> UDP-3-O-(3-hydroxytetradecanoyl)-D-glucosamine + Acetate (R04587, EC 3.5.1.108). Catalysed by UDP-3-O-[3-hydroxymyristoyl] N-acetylglucosamine deacetylase: lpxC (QQS39_13815).
3) UDP-3-O-(3-hydroxytetradecanoyl)-D-glucosamine => UDP-2,3-bis(3-hydroxytetradecanoyl)glucosamine. UDP-3-O-(3-hydroxytetradecanoyl)-D-glucosamine + (3R)-3-Hydroxytetradecanoyl-[acyl-carrier protein] <=> UDP-2,3-bis(3-hydroxytetradecanoyl)glucosamine + Acyl-carrier protein (R04550, EC 2.3.1.191). Catalysed by UDP-3-O-[3-hydroxymyristoyl] glucosamine N-acyltransferase: lpxD (QQS39_15060).
4) UDP-2,3-bis(3-hydroxytetradecanoyl)glucosamine => Lipid X. Reaction R04549.
5) UDP-2,3-bis(3-hydroxytetradecanoyl)glucosamine + Lipid X => Lipid A disaccharide. UDP-2,3-bis(3-hydroxytetradecanoyl)glucosamine + Lipid X <=> UDP + Lipid A disaccharide (R04606, EC 2.4.1.182). Catalysed by lipid-A-disaccharide synthase: lpxB (QQS39_15045).
6) Lipid A disaccharide => 2,3,2'3'-Tetrakis(3-hydroxytetradecanoyl)-D-glucosaminyl-1,6-beta-D-glucosamine 1,4'-bisphosphate. ATP + Lipid A disaccharide <=> ADP + 2,3,2'3'-Tetrakis(3-hydroxytetradecanoyl)-D-glucosaminyl-1,6-beta-D-glucosamine 1,4'-bisphosphate (R04657, EC 2.7.1.130). Catalysed by tetraacyldisaccharide 4'-kinase: lpxK (QQS39_06330).
7) 2,3,2'3'-Tetrakis(3-hydroxytetradecanoyl)-D-glucosaminyl-1,6-beta-D-glucosamine 1,4'-bisphosphate => 3-Deoxy-D-manno-octulosonyl-lipid IV(A). 2,3,2'3'-Tetrakis(3-hydroxytetradecanoyl)-D-glucosaminyl-1,6-beta-D-glucosamine 1,4'-bisphosphate + CMP-3-deoxy-D-manno-octulosonate <=> 3-Deoxy-D-manno-octulosonyl-lipid IV(A) + CMP (R04658, EC 2.4.99.12). Catalysed by 3-deoxy-D-manno-octulosonic-acid transferase: waaA (QQS39_00145).
8) 3-Deoxy-D-manno-octulosonyl-lipid IV(A) => KDO2-lipid IVA. 3-Deoxy-D-manno-octulosonyl-lipid IV(A) + CMP-3-deoxy-D-manno-octulosonate <=> KDO2-lipid IVA + CMP (R05074, EC 2.4.99.13). Catalysed by 3-deoxy-D-manno-octulosonic-acid transferase: waaA.
9) KDO2-lipid IVA => Lauroyl-KDO2-lipid IV(A). Reaction R05146.
10) Lauroyl-KDO2-lipid IV(A) => KDO2-lipid A. Tetradecanoyl-[acp] + Lauroyl-KDO2-lipid IV(A) <=> KDO2-lipid A + Acyl-carrier protein (R05075, EC 2.3.1.243). Catalysed by lauroyl-Kdo2-lipid IVA myristoyltransferase: lpxM (QQS39_10050).

## Further reactions
  Undecaprenyl phosphate alpha-L-Ara4N + 2,3,2'3'-Tetrakis(3-hydroxytetradecanoyl)-D-glucosaminyl-1,6-beta-D-glucosamine 1,4'-bisphosphate => Lipid IIA. Undecaprenyl phosphate alpha-L-Ara4N + 2,3,2'3'-Tetrakis(3-hydroxytetradecanoyl)-D-glucosaminyl-1,6-beta-D-glucosamine 1,4'-bisphosphate <=> Lipid IIA + di-trans,poly-cis-Undecaprenyl phosphate (R09773, EC 2.4.2.43). Catalysed by 4-amino-4-deoxy-L-arabinose transferase: arnT (QQS39_04545), arnT (QQS39_07790).
  Lipid IIA => Lipid IIB. Palmitoylphosphatidylcholine + Lipid IIA <=> 2-Acyl-sn-glycero-3-phosphocholine + Lipid IIB (R12206, EC 2.3.1.251). Catalysed by lipid IVA palmitoyltransferase: pagP (QQS39_11270).
  2,3,2'3'-Tetrakis(3-hydroxytetradecanoyl)-D-glucosaminyl-1,6-beta-D-glucosamine 1,4'-bisphosphate => Lipid IVB. Palmitoylphosphatidylcholine + 2,3,2'3'-Tetrakis(3-hydroxytetradecanoyl)-D-glucosaminyl-1,6-beta-D-glucosamine 1,4'-bisphosphate <=> 2-Acyl-sn-glycero-3-phosphocholine + Lipid IVB (R12187, EC 2.3.1.251). Catalysed by lipid IVA palmitoyltransferase: pagP.
  Undecaprenyl phosphate alpha-L-Ara4N + Lipid IVB => Lipid IIB. Undecaprenyl phosphate alpha-L-Ara4N + Lipid IVB <=> Lipid IIB + di-trans,poly-cis-Undecaprenyl phosphate (R12207, EC 2.4.2.43). Catalysed by 4-amino-4-deoxy-L-arabinose transferase: arnT.
  Deacyl-lipid IVA => Deacyl-lipid IVB. Palmitoylphosphatidylcholine + Deacyl-lipid IVA <=> 2-Acyl-sn-glycero-3-phosphocholine + Deacyl-lipid IVB (R12200, EC 2.3.1.251). Catalysed by lipid IVA palmitoyltransferase: pagP.
  KDO2-lipid IVA => (9Z)-Hexadec-9-enoyl-KDO2-lipid IV(A). Hexadecenoyl-[acyl-carrier protein] + KDO2-lipid IVA <=> (9Z)-Hexadec-9-enoyl-KDO2-lipid IV(A) + Acyl-carrier protein (R10906, EC 2.3.1.242). Catalysed by KDO2-lipid IV(A) palmitoleoyltransferase: lpxL (QQS39_06645), lpxP (QQS39_08275).
  (9Z)-Hexadec-9-enoyl-KDO2-lipid IV(A) => Palmitoleoyl-myristoyl-KDO2-lipid A. Tetradecanoyl-[acp] + (9Z)-Hexadec-9-enoyl-KDO2-lipid IV(A) <=> Palmitoleoyl-myristoyl-KDO2-lipid A + Acyl-carrier protein (R12197, EC 2.3.1.243). Catalysed by lauroyl-Kdo2-lipid IVA myristoyltransferase: lpxM.
  Undecaprenyl phosphate alpha-L-Ara4N + KDO2-lipid A => alpha-Kdo-(2->4)-alpha-Kdo-(2->6)-[4-P-L-Ara4N]-lipid A. KDO2-lipid A + Undecaprenyl phosphate alpha-L-Ara4N <=> alpha-Kdo-(2->4)-alpha-Kdo-(2->6)-[4-P-L-Ara4N]-lipid A + di-trans,poly-cis-Undecaprenyl phosphate (R09781, EC 2.4.2.43). Catalysed by 4-amino-4-deoxy-L-arabinose transferase: arnT.
  KDO2-lipid A => PEtN-KDO2-lipid A. Phosphatidylethanolamine + KDO2-lipid A <=> 1,2-Diacyl-sn-glycerol + PEtN-KDO2-lipid A (R11204, EC 2.7.8.42). Catalysed by KDO II ethanolaminephosphotransferase: eptB (QQS39_02365).
  KDO2-lipid A => C16-KDO2-lipid A. Palmitoylphosphatidylcholine + KDO2-lipid A <=> 2-Acyl-sn-glycero-3-phosphocholine + C16-KDO2-lipid A (R12211, EC 2.3.1.251). Catalysed by lipid IVA palmitoyltransferase: pagP.
  3-Deoxy-D-manno-octulosonyl-lipid IV(A) + CMP-3-deoxy-D-manno-octulosonate <=> Di[3-deoxy-D-manno-octulosonyl]-lipid IV(A) + CMP (R06285, EC 2.4.99.13). Catalysed by 3-deoxy-D-manno-octulosonic-acid transferase: waaA.

## Other genes on the map
  rfaC (QQS39_00175): lipopolysaccharide heptosyltransferase I [K02841; EC 2.4.99.23]
  rfaF (QQS39_00180): lipopolysaccharide heptosyltransferase II [K02843; EC 2.4.99.24]
  rfaL (QQS39_00125): O-antigen ligase [K02847; EC 2.4.99.26]
  rfaQ (QQS39_00160): lipopolysaccharide heptosyltransferase III [K02849; EC 2.4.99.25]

This pathway is Lipopolysaccharide biosynthesis - Proteus appendicitidis.
KEGG pathway papp00540
Class: Metabolism > Glycan biosynthesis and metabolism

## Modules complete in this genome
  KDO2-lipid A biosynthesis, Raetz pathway, LpxL-LpxM type (M00060)
